# Alacrima

Organism: Mus musculus
Source: Rat Genome Database disease ontology annotations
Evidence codes: ISO sequence orthology

Genes annotated directly (5):
- Slc12a2 (solute carrier family 12, member 2): ISO from ClinVar PMID:25741868
- Polr3a (polymerase (RNA) III (DNA directed) polypeptide A): ISO from ClinVar PMID:25741868
- Trp63 (transformation related protein 63): ISO from ClinVar PMID:25741868
- Aaas (achalasia, adrenocortical insufficiency, alacrimia): ISO from ClinVar PMID:11159947
- Lig3 (ligase III, DNA, ATP-dependent): ISO from ClinVar PMID:25741868

Further genes annotated to more specific terms (1):
- Gmppa (GDP-mannose pyrophosphorylase A)

Identifier: DOID:9004034
Parent terms: is a lacrimal apparatus disease; is a Hereditary Eye Diseases
Child terms with annotated genes: alacrima, achalasia, and impaired intellectual development syndrome (1)
